Pathway: Benzoate degradation - Acididesulfobacillus acetoxydans
KEGG pathway aacx00362
Organism: Acididesulfobacillus acetoxydans (Prokaryotes > Bacteria > Clostridia > Acididesulfobacillus)
The steps and any description are KEGG's general ones. This genome's genes are matched to them by orthology.
Class: Metabolism > Xenobiotics biodegradation and metabolism

Reactions
- Benzoyl-CoA => Cyclohexa-1,5-diene-1-carbonyl-CoA. Benzoyl-CoA + Reduced ferredoxin + 2 ATP + 2 H2O <=> Cyclohexa-1,5-diene-1-carbonyl-CoA + Oxidized ferredoxin + 2 Orthophosphate + 2 ADP (R02451, EC 1.3.7.8). Catalysed by benzoyl-CoA reductase subunit C: DEACI_1765; benzoyl-CoA reductase subunit B: DEACI_1766; benzoyl-CoA reductase subunit A: DEACI_1769; benzoyl-CoA reductase subunit D: DEACI_1767.
- Benzoyl-CoA => Cyclohexa-1,5-diene-1-carbonyl-CoA. Benzoyl-CoA + Reduced acceptor <=> Cyclohexa-1,5-diene-1-carbonyl-CoA + Acceptor (R10961, EC 1.3.-.-). Catalysed by benzoyl-CoA reductase subunit BamB: DEACI_1751; benzoyl-CoA reductase subunit BamC: DEACI_1752.
- 2-Hydroxy-2,4-pentadienoate => 4-Hydroxy-2-oxopentanoate. 2-Hydroxy-2,4-pentadienoate + H2O <=> 4-Hydroxy-2-oxopentanoate (R02601, EC 4.2.1.80). Catalysed by 2-keto-4-pentenoate hydratase: DEACI_1573.
- 4-Hydroxy-2-oxopentanoate => Acetaldehyde + Pyruvate. Acetaldehyde + Pyruvate <=> 4-Hydroxy-2-oxopentanoate (R00750, EC 4.1.3.39). Catalysed by 4-hydroxy 2-oxovalerate aldolase: DEACI_1575.
- Acetaldehyde <=> Acetyl-CoA. Acetaldehyde + CoA + NAD+ <=> Acetyl-CoA + NADH + H+ (R00228, EC 1.2.1.10). Catalysed by acetaldehyde dehydrogenase: DEACI_1574.
- 2-Hydroxymuconate <=> gamma-Oxalocrotonate (R03966, EC 5.3.2.6). Catalysed by 4-oxalocrotonate tautomerase: DEACI_2286, DEACI_1327.
- 3-Oxoadipyl-CoA => Succinyl-CoA + Acetyl-CoA. Succinyl-CoA + Acetyl-CoA <=> CoA + 3-Oxoadipyl-CoA (R00829, EC 2.3.1.16). Catalysed by acetyl-CoA acyltransferase: DEACI_1776, DEACI_1943, DEACI_2299.
- 2-Carboxy-2,5-dihydro-5-oxofuran-2-acetate <=> 2-Oxo-2,3-dihydrofuran-5-acetate. 2-Carboxy-2,5-dihydro-5-oxofuran-2-acetate <=> 2-Oxo-2,3-dihydrofuran-5-acetate + CO2 (R03470, EC 4.1.1.44). Catalysed by 4-carboxymuconolactone decarboxylase: DEACI_3052, DEACI_1064.
- 3-Hydroxypimeloyl-CoA => 3-Oxopimeloyl-CoA. 3-Hydroxypimeloyl-CoA + NAD+ <=> 3-Oxopimeloyl-CoA + NADH + H+ (R05305, EC 1.1.1.35). Catalysed by 3-hydroxyacyl-CoA dehydrogenase: DEACI_2298.
- 3-Oxopimeloyl-CoA => Glutaryl-CoA. 3-Oxopimeloyl-CoA + CoA <=> Glutaryl-CoA + Acetyl-CoA (R05586, EC 2.3.1.16). Catalysed by acetyl-CoA acyltransferase: DEACI_1776, DEACI_1943, DEACI_2299.
- (S)-3-Hydroxybutanoyl-CoA => Acetoacetyl-CoA. (S)-3-Hydroxybutanoyl-CoA + NADP+ <=> Acetoacetyl-CoA + NADPH + H+ (R01976, EC 1.1.1.157). Catalysed by 3-hydroxybutyryl-CoA dehydrogenase: DEACI_1788, DEACI_1864, DEACI_1874, DEACI_1187.
- Acetoacetyl-CoA => Acetyl-CoA. 2 Acetyl-CoA <=> CoA + Acetoacetyl-CoA (R00238, EC 2.3.1.16, 2.3.1.9). Catalysed by acetyl-CoA C-acetyltransferase: DEACI_1605, DEACI_1763, DEACI_1866, DEACI_3472, DEACI_1185, DEACI_1190, DEACI_1320; acetyl-CoA acyltransferase: DEACI_1776, DEACI_1943, DEACI_2299.
- Glutaryl-CoA => Glutaconyl-1-CoA. Glutaryl-CoA + Acceptor <=> Glutaconyl-1-CoA + Reduced acceptor (R05579, EC 1.3.99.32). Catalysed by glutaryl-CoA dehydrogenase (non-decarboxylating): DEACI_1885.
- Glutaconyl-1-CoA => Crotonoyl-CoA. Glutaconyl-1-CoA <=> Crotonoyl-CoA + CO2 (R03028, EC 1.3.8.6, 7.2.4.5). Catalysed by glutaconyl-CoA/methylmalonyl-CoA decarboxylase subunit gamma: DEACI_2482.
